# RNA processing > organelle machinery > RNA modification > C-to-U RNA editing > PPR-type RNA editing factor activities > RNA editing factor (COD1)

Organism: Aegilops tauschii
Source: MapMan bin assignment (PLAZA 5.0)

Genes assigned to this bin (1):
- AET7Gv20212400

Identifier: 16.11.3.3.4.63
Parent bin: RNA processing > organelle machinery > RNA modification > C-to-U RNA editing > PPR-type RNA editing factor activities
